Pyrimidine biosynthesis in Georhizobium profundi WS11

Genome GCF_003952725.1 (Alphaproteobacteria); 10 of 10 orthologous groups present.

- PyrB, Asparta (COG0540; Hte carbamoyltransferase, catalytic subunit): D5400_RS14300 (WP_126010629.1, 310 aa)
- PyrC, Dihydroorotase (COG0418; EC 3.5.2.3): D5400_RS05145 (WP_126008324.1, 345 aa)
  (S)-dihydroorotate + H2O = N-carbamoyl-L-aspartate + H(+)
- AllB, Dihydroorotase (COG0044; EC 3.5.2.3): D5400_RS09245 (WP_126009750.1, 485 aa), D5400_RS14305 (WP_126010630.1, 429 aa)
  (S)-dihydroorotate + H2O = N-carbamoyl-L-aspartate + H(+)
- PyrD, Dihydroorotate dehydrogenase (COG0167; EC 1.3.5.2): D5400_RS05485 (WP_126008437.1, 364 aa), D5400_RS09210 (WP_126009744.1, 437 aa)
  (S)-dihydroorotate + a quinone = orotate + a quinol
- PyrE, Orotate phosphoribosyltransferase (COG0461; EC 2.4.2.10): D5400_RS05150 (WP_126008326.1, 232 aa)
  orotidine 5'-phosphate + diphosphate = orotate + 5-phospho-alpha-D-ribose 1-diphosphate
- PyrF, Orotidine-5'-phosphate decarboxylase (COG0284; EC 4.1.1.23): D5400_RS01270 (WP_126006895.1, 247 aa)
  orotidine 5'-phosphate + H(+) = UMP + CO2
- Adk, Adenylate kinase (COG0563; EC 2.7.4.3): D5400_RS12190 (WP_126010267.1, 216 aa)
  AMP + ATP = 2 ADP
- PyrH, Uridylate kinase (COG0528; EC 2.7.4.22): D5400_RS13105 (WP_126010417.1, 241 aa)
  UMP + ATP = UDP + ADP
- Ndk, Nucleoside diphosphate kinase (COG0105; EC 2.7.4.6): D5400_RS15075 (WP_126010760.1, 140 aa)
  (1) a ribonucleoside 5'-diphosphate + ATP = a ribonucleoside 5'-triphosphate + ADP. (2) a 2'-deoxyribonucleoside 5'-diphosphate + ATP = a 2'-deoxyribonucleoside 5'-triphosphate + ADP
- PyrG, CTP synthase (UTP-ammonia lyase) (COG0504; EC 6.3.4.2): D5400_RS13375 (WP_126010467.1, 542 aa)
  UTP + L-glutamine + ATP + H2O = CTP + L-glutamate + ADP + phosphate + 2 H(+)
